L-threonine biosynthesis in Morus notabilis

Class: Amino-acid biosynthesis. Proteins placed by automatic annotation (unreviewed entries).

Sub-pathway: L-threonine from L-aspartate
Step 1 of 5: aspartate kinase (EC 2.7.2.4). Genes: L484_013152 (W9RJW7), L484_008693 (W9RP10)
  L-aspartate + ATP = 4-phospho-L-aspartate + ADP [RHEA:23776]
Step 1 of 5: aspartate kinase (EC 2.7.2.4); homoserine dehydrogenase (EC 1.1.1.3). Genes: L484_012623 (W9SHL2)
  L-aspartate + ATP = 4-phospho-L-aspartate + ADP [RHEA:23776]
  L-homoserine + NADP(+) = L-aspartate 4-semialdehyde + NADPH + H(+) [RHEA:15761]
Step 2 of 5: aspartate-semialdehyde dehydrogenase (EC 1.2.1.11). Genes: L484_005522 (W9R0S2)
  L-aspartate 4-semialdehyde + phosphate + NADP(+) = 4-phospho-L-aspartate + NADPH + H(+) [RHEA:24284]
Step 3 of 5: homoserine dehydrogenase (EC 1.1.1.3). Genes: L484_009371 (W9RUI4)
  L-homoserine + NADP(+) = L-aspartate 4-semialdehyde + NADPH + H(+) [RHEA:15761]
Step 4 of 5: homoserine kinase (EC 2.7.1.39). Genes: L484_013723 (W9QLK0)
  L-homoserine + ATP = O-phospho-L-homoserine + ADP + H(+) [RHEA:13985]
Step 5 of 5: threonine synthase (EC 4.2.3.1). Genes: L484_027336 (W9QK31), L484_013461 (W9QZD6)
  O-phospho-L-homoserine + H2O = L-threonine + phosphate [RHEA:10840]
